# DNA damage response > mismatch repair (MMR) > MSH2-x mismatch repair heterodimer components > component MSH3

Organism: Glycine max
Source: MapMan bin assignment (PLAZA 5.0)

Genes assigned to this bin (1):
- LOC100789883 (DNA mismatch repair protein MSH3)

Identifier: 14.7.1.2
Parent bin: DNA damage response > mismatch repair (MMR) > MSH2-x mismatch repair heterodimer components
